EMBL GEMs Caulobacter vibrioides T5M6: Fatty Acid Degradation
Organism: Caulobacter vibrioides T5M6
3 reactions and 5 genes.
The model file names no subsystems; reactions are grouped by the subsystem or pathway that their identifiers have in BiGG, VMH, KEGG or MetaCyc, so a group may be only a fragment of its pathway.

1. Acyl-CoA dehydrogenase (butanoyl-CoA) (ACOAD1), EC 1.3.99.2
   Crotonoyl-CoA + H+ + NADH => Butanoyl-CoA + NAD+  (cytosol)
   Genes: WP_058346884.1 or WP_058347360.1 or WP_058347543.1

2. Acyl-CoA dehydrogenase (hexanoyl-CoA) (ACOAD2), EC 1.3.1.44
   H+ + Trans-Hex-2-enoyl-CoA + NADH => Hexanoyl-CoA (n-C6:0CoA) + NAD+  (cytosol)
   Genes: WP_058346884.1 or WP_058347543.1 or WP_082656598.1

3. Fatty acid  CoA ligase  tetradecanoate (FACOAL140)
   ATP + CoA + Tetradecanoate (n-C14:0) => AMP + Diphosphate + Tetradecanoyl-CoA (n-C14:0CoA)  (cytosol)
   Genes: WP_058349785.1

Genes: WP_058346884.1, WP_058347360.1, WP_058347543.1, WP_082656598.1, WP_058349785.1